L-threonine biosynthesis in Roseospira goensis

Class: Amino-acid biosynthesis. Proteins placed by automatic annotation (unreviewed entries).

Sub-pathway: L-threonine from L-aspartate
Step 1 of 5: aspartate kinase (EC 2.7.2.4). Genes: GGD88_001675 (A0A7W6RZE6)
  L-aspartate + ATP = 4-phospho-L-aspartate + ADP [RHEA:23776]
Step 2 of 5: aspartate-semialdehyde dehydrogenase (EC 1.2.1.11). Genes: asd (GGD88_001912, A0A7W6WKK4)
  L-aspartate 4-semialdehyde + phosphate + NADP(+) = 4-phospho-L-aspartate + NADPH + H(+) [RHEA:24284]
Step 4 of 5: homoserine kinase (EC 2.7.1.39). Genes: thrB (GGD88_001147, A0A7W6RZE5)
  L-homoserine + ATP = O-phospho-L-homoserine + ADP + H(+) [RHEA:13985]

Not placed at a step:
Other members. Genes: GGD88_000441 (A0A7W6WJ76)
